Organism: Lactovum miscens. Proteins placed by automatic annotation (unreviewed entries).

Member: UTP--glucose-1-phosphate uridylyltransferase (EC 2.7.7.9). Genes: HNQ37_000725 (A0A841C1R2)
  alpha-D-glucose 1-phosphate + UTP + H(+) = UDP-alpha-D-glucose + diphosphate [RHEA:19889]

Pathway: nucleotide-sugar metabolism (carbohydrate metabolism) in Lactovum miscens.
